One subsystem of AGORA2 Enterococcus gallinarum ERR2221342, a genome-scale metabolic model of Enterococcus gallinarum ERR2221342, version 2.01: 14 reactions and 6 genes.

reaction | equation | compartment | EC | gene rule | PMID
isochorismate synthase | chorismate ⇌ Isochorismate | cytosol | 5.4.99.6 | ERR2221342.contigs.RAST.CDS.545 or ERR2221342.contigs.RAST.CDS.545 | -
2-succinyl-5-enolpyruvyl-6-hydroxy-3-cyclohexene-1-carboxylic-acid synthase | 2-Oxoglutarate + proton + Isochorismate → 2-Succinyl-5-enolpyruvyl-6-hydroxy-3-cyclohexene-1-carboxylate + Carbon dioxide | cytosol | 2.2.1.9 | ERR2221342.contigs.RAST.CDS.544 | -
2-succinyl-6-hydroxy-2,4-cyclohexadiene-1-carboxylate synthase | 2-Succinyl-5-enolpyruvyl-6-hydroxy-3-cyclohexene-1-carboxylate → 2-Succinyl-6-hydroxy-2,4-cyclohexadiene-1-carboxylate + Pyruvate | cytosol | 4.2.99.20 | ERR2221342.contigs.RAST.CDS.543 | -
O-succinylbenzoate-CoA synthase | 2-Succinyl-6-hydroxy-2,4-cyclohexadiene-1-carboxylate → Water + o-Succinylbenzoate | cytosol | 4.2.1.- | ERR2221342.contigs.RAST.CDS.542 | -
o-succinylbenzoate-CoA ligase | ATP + Coenzyme A + o-Succinylbenzoate → AMP + Diphosphate + O-Succinylbenzoyl-CoA | cytosol | 6.2.1.26 | ERR2221342.contigs.RAST.CDS.546 | -
1,4-dihydroxy-2-naphthoyl-CoA synthase | proton + O-Succinylbenzoyl-CoA → 1,4-Dihydroxy-2-naphthoyl-CoA + Water | cytosol | - | ERR2221342.contigs.RAST.CDS.547 | -
naphthoate synthase | O-Succinylbenzoyl-CoA → Coenzyme A + 1,4-Dihydroxy-2-naphthoate | cytosol | 4.1.3.36 | ERR2221342.contigs.RAST.CDS.547 | -
1,4-dihydroxy-2-naphthoate octaprenyltransferase | 1,4-Dihydroxy-2-naphthoate + proton + all-trans-Octaprenyl diphosphate → 2-Demethylmenaquinol 8 + Carbon dioxide + Diphosphate | cytosol | 2.5.1.74 | - | -
S-adenosylmethione:2-demthylmenaquinole methyltransferase (menaquinone 8) | 2-Demethylmenaquinol 8 + S-Adenosyl-L-methionine → S-Adenosyl-L-homocysteine + proton + Menaquinol 8 | cytosol | 2.1.1.163 | - | -
2-octaprenyl-6-methoxyphenol hydroxylase (anaerobic) | 2-Octaprenyl-6-methoxyphenol + 2 ATP + 3 Water + Nicotinamide adenine dinucleotide → 2-Octaprenyl-6-methoxy-1,4-benzoquinol + 2 ADP + 3 proton + Nicotinamide adenine dinucleotide - reduced + 2 hydrogenphosphate | cytosol | 1.14.13.- | - | -
2-Octaprenyl-6-methoxy-benzoquinol methylase | 2-Octaprenyl-6-methoxy-1,4-benzoquinol + S-Adenosyl-L-methionine → 2-Octaprenyl-3-methyl-6-methoxy- 1,4-benzoquinol + S-Adenosyl-L-homocysteine + proton | cytosol | 2.1.1.201 | - | -
2-Octaprenyl-3-methyl-6-methoxy-1,4-benzoquinol hydroxylase (anaerobic) | 2-Octaprenyl-3-methyl-6-methoxy- 1,4-benzoquinol + 2 ATP + 3 Water + Nicotinamide adenine dinucleotide → 2-Octaprenyl-3-methyl-5-hydroxy-6-methoxy-1,4-benzoquinol + 2 ADP + 3 proton + Nicotinamide adenine dinucleotide - reduced + 2 hydrogenphosphate | cytosol | 1.14.13.- | - | -
3-Dimethylubiquinonol 3-methyltransferase | 2-Octaprenyl-3-methyl-5-hydroxy-6-methoxy-1,4-benzoquinol + S-Adenosyl-L-methionine → S-Adenosyl-L-homocysteine + proton + Ubiquinol-8 | cytosol | 2.1.1.64 | - | -
2-Octaprenylphenol hydroxylase (anaerobic) | 2-Octaprenylphenol + 2 ATP + 3 Water + Nicotinamide adenine dinucleotide → 2-Octaprenyl-6-hydroxyphenol + 2 ADP + 3 proton + Nicotinamide adenine dinucleotide - reduced + 2 hydrogenphosphate | cytosol | - | - | -

Genes: ERR2221342.contigs.RAST.CDS.547, ERR2221342.contigs.RAST.CDS.545, ERR2221342.contigs.RAST.CDS.544, ERR2221342.contigs.RAST.CDS.543, ERR2221342.contigs.RAST.CDS.546, ERR2221342.contigs.RAST.CDS.542

Subsystem: Ubiquinone and other terpenoid-quinone biosynthesis